Organism: Tychaedon coryphoeus. Proteins placed by automatic annotation (unreviewed entries).

Member: thymidylate synthase (EC 2.1.1.45). Genes: Tyms (CERCOR_R10976, A0A851QX44)
  dUMP + (6R)-5,10-methylene-5,6,7,8-tetrahydrofolate = 7,8-dihydrofolate + dTMP [RHEA:12104]

Pathway: dTTP biosynthesis (pyrimidine metabolism) in Tychaedon coryphoeus.
